Pyridoxine 5'-phosphate biosynthesis in Paroceanicella profunda

Class: Cofactor biosynthesis. Proteins placed by automatic annotation (unreviewed entries).

Sub-pathway: pyridoxine 5'-phosphate from D-erythrose 4-phosphate
Step 4 of 5: 4-hydroxythreonine-4-phosphate dehydrogenase (EC 1.1.1.262). Genes: pdxA (FDP22_12360, A0A5B8G0E2)
  4-(phosphooxy)-L-threonine + NAD(+) = 3-amino-2-oxopropyl phosphate + CO2 + NADH [RHEA:32275]
Step 5 of 5: pyridoxine 5'-phosphate synthase (EC 2.6.99.2). Genes: pdxJ (FDP22_10555, A0A5B8FHG4)
  3-amino-2-oxopropyl phosphate + 1-deoxy-D-xylulose 5-phosphate = pyridoxine 5'-phosphate + phosphate + 2 H2O + H(+) [RHEA:15265]
